# Valine, leucine and isoleucine biosynthesis - Brucella suis 1330
KEGG pathway bms00290
Organism: Brucella suis 1330 (Prokaryotes > Bacteria > Alphaproteobacteria > Brucella)
Genes are placed on KEGG's reference pathway by orthology. The organism may not use every step.
Class: Metabolism > Amino acid metabolism

[Leucine biosynthesis, 2-oxoisovalerate => 2-oxoisocaproate (module M00432, complete in this genome)]
1. 3-Methyl-2-oxobutanoic acid + Acetyl-CoA => alpha-Isopropylmalate. alpha-Isopropylmalate + CoA <=> Acetyl-CoA + 3-Methyl-2-oxobutanoic acid + H2O (R01213, EC 2.3.3.13). Catalysed by 2-isopropylmalate synthase: BR0679, leuA (BR1566).
2. alpha-Isopropylmalate <=> (2R,3S)-3-Isopropylmalate. alpha-Isopropylmalate <=> 2-Isopropylmaleate + H2O (R03968, EC 4.2.1.33). Catalysed by 3-isopropylmalate/(R)-2-methylmalate dehydratase large subunit: leuC (BR1906); 3-isopropylmalate/(R)-2-methylmalate dehydratase small subunit: leuD (BRA0883). Then: (2R,3S)-3-Isopropylmalate <=> 2-Isopropylmaleate + H2O (R04001, EC 4.2.1.33). Catalysed by 3-isopropylmalate/(R)-2-methylmalate dehydratase large subunit: leuC; 3-isopropylmalate/(R)-2-methylmalate dehydratase small subunit: leuD.
3. (2R,3S)-3-Isopropylmalate => 4-Methyl-2-oxopentanoate. (2R,3S)-3-Isopropylmalate + NAD+ <=> (2S)-2-Isopropyl-3-oxosuccinate + NADH + H+ (R04426, EC 1.1.1.85). Catalysed by 3-isopropylmalate dehydrogenase: leuB (BRA0890). Then: 4-Methyl-2-oxopentanoate + CO2 <=> (2S)-2-Isopropyl-3-oxosuccinate (R01652). Non-enzymatic.

[Valine/isoleucine biosynthesis, pyruvate => valine / 2-oxobutanoate => isoleucine (module M00019, partly present)]
1. Pyruvate => (S)-2-Acetolactate. (S)-2-Acetolactate + CO2 <=> 2 Pyruvate (R00226, EC 2.2.1.6). Catalysed by acetolactate synthase I/II/III large subunit: ilvB (BR1389), BRA0945; acetolactate synthase I/III small subunit: ilvN (BR1388).
2. (S)-2-Acetolactate <=> 3-Hydroxy-3-methyl-2-oxobutanoic acid (R05071, EC 1.1.1.86). Catalysed by ketol-acid reductoisomerase: ilvC (BR1380).
3. 3-Hydroxy-3-methyl-2-oxobutanoic acid <=> (R)-2,3-Dihydroxy-3-methylbutanoate. (R)-2,3-Dihydroxy-3-methylbutanoate + NADP+ <=> 3-Hydroxy-3-methyl-2-oxobutanoic acid + NADPH + H+ (R04440, EC 1.1.1.86). Catalysed by ketol-acid reductoisomerase: ilvC.
  Alternative to steps 2-3: (S)-2-Acetolactate => (R)-2,3-Dihydroxy-3-methylbutanoate. (R)-2,3-Dihydroxy-3-methylbutanoate + NADP+ <=> (S)-2-Acetolactate + NADPH + H+ (R04439, EC 1.1.1.86). Catalysed by ketol-acid reductoisomerase: ilvC.
4. (R)-2,3-Dihydroxy-3-methylbutanoate => 3-Methyl-2-oxobutanoic acid. (R)-2,3-Dihydroxy-3-methylbutanoate <=> 3-Methyl-2-oxobutanoic acid + H2O (R04441, EC 4.2.1.9). Catalysed by dihydroxy-acid dehydratase: ilvD (BR0099).
5. 3-Methyl-2-oxobutanoic acid => L-Valine. Reaction R01214. No gene is listed for this step.
6. New starting compound: 2-Oxobutanoate => (S)-2-Aceto-2-hydroxybutanoate. Pyruvate + 2-Oxobutanoate <=> (S)-2-Aceto-2-hydroxybutanoate + CO2 (R08648, EC 2.2.1.6). Catalysed by acetolactate synthase I/II/III large subunit: ilvB, BRA0945; acetolactate synthase I/III small subunit: ilvN.
7. (S)-2-Aceto-2-hydroxybutanoate <=> (R)-3-Hydroxy-3-methyl-2-oxopentanoate (R05069, EC 1.1.1.86). Catalysed by ketol-acid reductoisomerase: ilvC.
8. (R)-3-Hydroxy-3-methyl-2-oxopentanoate <=> (R)-2,3-Dihydroxy-3-methylpentanoate. (R)-2,3-Dihydroxy-3-methylpentanoate + NADP+ <=> (R)-3-Hydroxy-3-methyl-2-oxopentanoate + NADPH + H+ (R05068, EC 1.1.1.86). Catalysed by ketol-acid reductoisomerase: ilvC.
9. (R)-2,3-Dihydroxy-3-methylpentanoate => (S)-3-Methyl-2-oxopentanoic acid. (R)-2,3-Dihydroxy-3-methylpentanoate <=> (S)-3-Methyl-2-oxopentanoic acid + H2O (R05070, EC 4.2.1.9). Catalysed by dihydroxy-acid dehydratase: ilvD.
10. (S)-3-Methyl-2-oxopentanoic acid => L-Isoleucine. Reaction R02199. No gene is listed for this step.

[Isoleucine biosynthesis, pyruvate => 2-oxobutanoate (module M00535, partly present)]
1. Pyruvate => (R)-2-Methylmalate. Reaction R07399. No gene is listed for this step.
2. (R)-2-Methylmalate => 2-Methylmaleate. (R)-2-Methylmalate <=> 2-Methylmaleate + H2O (R03896, EC 4.2.1.35). Catalysed by 3-isopropylmalate/(R)-2-methylmalate dehydratase large subunit: leuC; 3-isopropylmalate/(R)-2-methylmalate dehydratase small subunit: leuD.
3. 2-Methylmaleate => D-erythro-3-Methylmalate. 2-Methylmaleate + H2O <=> D-erythro-3-Methylmalate (R03898, EC 4.2.1.35). Catalysed by 3-isopropylmalate/(R)-2-methylmalate dehydratase large subunit: leuC; 3-isopropylmalate/(R)-2-methylmalate dehydratase small subunit: leuD.
4. D-erythro-3-Methylmalate => 2-Oxobutanoate. 2-Oxobutanoate + CO2 + NADH + H+ <=> D-erythro-3-Methylmalate + NAD+ (R00994, EC 1.1.1.85). Catalysed by 3-isopropylmalate dehydrogenase: leuB.

[Further reactions]
  L-Threonine => 2-Oxobutanoate. L-Threonine <=> 2-Oxobutanoate + Ammonia (R00996, EC 4.3.1.19). Catalysed by threonine dehydratase: threonine dehydratase (BR1051).

[Modules complete in this genome]
  Leucine biosynthesis, 2-oxoisovalerate => 2-oxoisocaproate (M00432)
